# RNA biosynthesis > transcriptional regulation > AP2/ERF  transcription factor superfamily > transcription factor (AP2)

Organism: Triticum aestivum
Source: MapMan bin assignment (PLAZA 5.0)

Genes assigned to this bin (66):
LOC100294700, LOC100415842, LOC123045061, LOC123045962, LOC123047058, LOC123047120, LOC123052904, LOC123053832, LOC123054259, LOC123054882, LOC123054929, LOC123062842, LOC123065826, LOC123071687, LOC123074896, LOC123080032, LOC123081551, LOC123081897, LOC123082070, LOC123083024, LOC123089250, LOC123090051, LOC123094870, LOC123098175, LOC123098633,
LOC123099768, LOC123099956, LOC123103114, LOC123103837, LOC123105163, LOC123112069, LOC123113452, LOC123120425, LOC123121601, LOC123122970, LOC123123462, LOC123127776, LOC123128373, LOC123131002, LOC123132308, LOC123133841, LOC123134231, LOC123138224, LOC123141527, LOC123145488, LOC123147829, LOC123154804, LOC123155011, LOC123156619, LOC123159171,
LOC123164048, LOC123166309, LOC123166971, LOC123170777, LOC123174213, LOC123180131, LOC123180173, LOC123181868, LOC123188660, LOC123188908, LOC123190720, LOC543013, LOC543014, LOC543360, TraesCS2A03G1196100, TraesCS5B03G1184600

Identifier: 15.5.7.3
Parent bin: RNA biosynthesis > transcriptional regulation > AP2/ERF  transcription factor superfamily
